Organism: Olea europaea
Source: MapMan bin assignment (PLAZA 5.0)

Genes assigned to this bin (3):
- Oeu001912.1
- Oeu001911.1
- Oeu001910.1

MapMan bin: Redox homeostasis > enzymatic reactive oxygen scavenging > superoxide dismutase activities > copper chaperone (CCS)
Identifier: 10.2.1.4
Parent bin: Redox homeostasis > enzymatic reactive oxygen scavenging > superoxide dismutase activities
